One subsystem of Frankia_sp._Ccl3_SEED_model (yw595/SEED), a genome-scale metabolic model of Frankia sp.: 5 reactions and 5 genes.

1. ATP:glycerol 3-phosphotransferase, EC 2.7.1.30
   ATP + Glycerol <=> ADP + Glycerol-3-phosphate  (cytosol)
   Genes: peg.1638

2. sn-Glycero-3-phosphoethanolamine glycerophosphohydrolase, EC 3.1.4.46
   H2O + Glycerophosphoethanolamine <=> Glycerol-3-phosphate + Aminoethanol  (cytosol)
   Genes: (peg.2404) or (peg.3714) or (peg.3730)

3. sn-Glycerol-3-phosphate:NADP+ 2-oxidoreductase, EC 1.1.1.94
   NADP + Glycerol-3-phosphate <=> NADPH + H+ + Glycerone-phosphate  (cytosol)
   Genes: peg.3571

4. sn-Glycerol-3-phosphate:NAD+ 2-oxidoreductase, EC 1.1.1.8
   NAD + Glycerol-3-phosphate <=> NADH + H+ + Glycerone-phosphate  (cytosol)
   Genes: peg.3571

5. sn-Glycero-3-phosphocholine glycerophosphohydrolase, EC 3.1.4.46
   H2O + Glycerophosphocholine <=> Glycerol-3-phosphate + Choline  (cytosol)
   Genes: (peg.2404) or (peg.3714) or (peg.3730)

Genes: peg.1638, peg.2404, peg.3714, peg.3730, peg.3571

Subsystem: Glycerol and Glycerol-3-phosphate Uptake and Utilization